Organism: Jiella pacifica. Proteins placed by automatic annotation (unreviewed entries).

Sub-pathway: alpha-ribazole from 5,6-dimethylbenzimidazole
Step 1 of 2: nicotinate-nucleotide--dimethylbenzimidazole phosphoribosyltransferase (EC 2.4.2.21). Genes: cobT (GTK09_15355, A0A6N9T3H9)
  5,6-dimethylbenzimidazole + nicotinate beta-D-ribonucleotide = alpha-ribazole 5'-phosphate + nicotinate + H(+) [RHEA:11196]

Pathway: alpha-ribazole biosynthesis (nucleoside biosynthesis) in Jiella pacifica.
